Proline biosynthesis in Deferribacter desulfuricans SSM1

Genome GCF_000010985.1 (Deferribacterota); 4 of 4 orthologous groups present.

- ProB, Glutamate 5-kinase (COG0263; EC 2.7.2.11): DEFDS_RS06960 (WP_013008090.1, 380 aa)
  L-glutamate + ATP = L-glutamyl 5-phosphate + ADP
- ProA, Gamma-glutamyl phosphate reductase (COG0014; EC 1.2.1.41): DEFDS_RS06955 (WP_013008089.1, 413 aa)
  L-glutamate 5-semialdehyde + phosphate + NADP(+) = L-glutamyl 5-phosphate + NADPH + H(+)
- ProC, Pyrroline-5-carboxylate reductase (COG0345; EC 1.5.1.2): DEFDS_RS06450 (WP_013007997.1, 275 aa)
  (1) L-proline + NAD(+) = (S)-1-pyrroline-5-carboxylate + NADH + 2 H(+). (2) L-proline + NADP(+) = (S)-1-pyrroline-5-carboxylate + NADPH + 2 H(+)
- OCDMu, Ornithine cyclodeaminase (COG2423; EC 4.3.1.12): DEFDS_RS08190 (WP_013008334.1, 314 aa)
  L-ornithine = L-proline + NH4(+)
